# Phosphonate and phosphinate metabolism - Pandoraea commovens
KEGG pathway pcom00440
Organism: Pandoraea commovens (Prokaryotes > Bacteria > Betaproteobacteria > Pandoraea)
The steps and any description are KEGG's general ones. This genome's genes are matched to them by orthology.
Class: Metabolism > Metabolism of other amino acids

[Reactions]
- Phosphoenolpyruvate <=> 3-Phosphonopyruvate (R00661, EC 5.4.2.9). Catalysed by phosphoenolpyruvate phosphomutase: aepX (NTU39_08430).
- 3-Phosphonopyruvate => Phosphonoacetaldehyde. 3-Phosphonopyruvate <=> Phosphonoacetaldehyde + CO2 (R04053, EC 4.1.1.82). Catalysed by phosphonopyruvate decarboxylase: aepY (NTU39_08425).
- Phosphonoacetaldehyde => Phosphonoacetate. Phosphonoacetaldehyde + NAD+ + H2O <=> Phosphonoacetate + NADH + H+ (R04251, EC 1.2.1.-). Catalysed by phosphonoacetaldehyde dehydrogenase: phnY (NTU39_03500).
- Phosphonoacetate => Acetate. Phosphonoacetate + H2O <=> Acetate + Orthophosphate (R00318, EC 3.11.1.2). Catalysed by phosphonoacetate hydrolase: phnA (NTU39_03495).
- Methylphosphonate => alpha-D-Ribose 1-methylphosphonate 5-triphosphate. ATP + Methylphosphonate <=> alpha-D-Ribose 1-methylphosphonate 5-triphosphate + Adenine (R10185, EC 2.7.8.37). Catalysed by alpha-D-ribose 1-methylphosphonate 5-triphosphate synthase subunit PhnL: phnL (NTU39_03355); alpha-D-ribose 1-methylphosphonate 5-triphosphate synthase subunit PhnI: NTU39_03370; alpha-D-ribose 1-methylphosphonate 5-triphosphate synthase subunit PhnH: phnH (NTU39_03375); alpha-D-ribose 1-methylphosphonate 5-triphosphate synthase subunit PhnG: phnG (NTU39_03380).
- alpha-D-Ribose 1-methylphosphonate 5-triphosphate => alpha-D-Ribose 1-methylphosphonate 5-phosphate. alpha-D-Ribose 1-methylphosphonate 5-triphosphate + H2O <=> alpha-D-Ribose 1-methylphosphonate 5-phosphate + Diphosphate (R10186, EC 3.6.1.63). Catalysed by alpha-D-ribose 1-methylphosphonate 5-triphosphate diphosphatase: NTU39_03350.
- alpha-D-Ribose 1-methylphosphonate 5-phosphate => Methane + alpha-D-Ribose 1,2-cyclic phosphate 5-phosphate. alpha-D-Ribose 1-methylphosphonate 5-phosphate + S-Adenosyl-L-methionine + Reduced acceptor <=> alpha-D-Ribose 1,2-cyclic phosphate 5-phosphate + Methane + L-Methionine + 5'-Deoxyadenosine + Acceptor (R10204, EC 4.7.1.1). Catalysed by alpha-D-ribose 1-methylphosphonate 5-phosphate C-P lyase: NTU39_03365.
- 2-Aminoethylphosphonate => Phosphonoacetaldehyde. 2-Aminoethylphosphonate + Pyruvate <=> Phosphonoacetaldehyde + L-Alanine (R04152, EC 2.6.1.37). Catalysed by 2-aminoethylphosphonate-pyruvate transaminase: NTU39_03470, NTU39_08420.
